Organism: Mus musculus (translated from human by orthology)
Modification: phosphorylation

Substrates and sites (the sources may list a subunit or partner of the modifying enzyme):
Pak1: Thr84 [SIGNOR; PMID 14707132]
Slc12a1: Ser87 [SIGNOR; PMID 21321328]; Thr91 [PhosphoSite]; Thr96 [PhosphoSite, SIGNOR; PMID 21321328]; Thr101 [PhosphoSite, REACH, SIGNOR; PMID 30248150, 21321328]; Thr114 [PhosphoSite]; Ser116 [PhosphoSite]; Ser126 [SIGNOR; PMID 21321328]
Slc12a2: Thr196 [HPRD, KEA, PhosphoSite, SIGNOR; PMID 16669787, 12145304]; Thr200 [HPRD, KEA, PhosphoSite, SIGNOR; PMID 16669787]; Thr205 [HPRD, KEA, PhosphoSite, SIGNOR; PMID 16669787, 12145304]; Thr210 [PhosphoSite]; Thr223 [PhosphoSite]
Slc12a3: Thr44 [PhosphoSite]; Thr48 [PhosphoSite]; Thr53 [PhosphoSite]; Thr58 [PhosphoSite, REACH, SIGNOR; PMID 18270262, 30248150]; Ser71 [PhosphoSite]
Smad2: Thr220 [PhosphoSite]
Smad3: Thr179 [PhosphoSite]

Enzyme: Oxsr1
Protein name: Serine/threonine-protein kinase OSR1